Pathway: Thiamine metabolism - Streptomyces albidoflavus
KEGG pathway salb00730
Organism: Streptomyces albidoflavus (Prokaryotes > Bacteria > Actinomycetota > Streptomyces)
Genes are placed on KEGG's reference pathway by orthology. The organism may not use every step.
Class: Metabolism > Metabolism of cofactors and vitamins

[Thiamine biosynthesis, prokaryotes, AIR (+ DXP/glycine) => TMP/TPP (module M00895, partly present)]
1) Sulfur-carrier protein => Adenylyl-[sulfur-carrier protein]. Reaction R07459. No gene is listed for this step.
2) Adenylyl-[sulfur-carrier protein] => Thiocarboxy-[sulfur-carrier protein]. [Enzyme]-S-sulfanylcysteine + Adenylyl-[sulfur-carrier protein] + Reduced acceptor <=> AMP + Thiocarboxy-[sulfur-carrier protein] + [Enzyme]-cysteine + Acceptor (R07461, EC 2.8.1.4). Catalysed by tRNA uracil 4-sulfurtransferase: XNR_2491.
3) New starting compound: Glycine => Iminoglycine. Glycine + Oxygen <=> Iminoglycine + Hydrogen peroxide (R07463, EC 1.4.3.19). Catalysed by glycine oxidase: XNR_4771.
4) 1-Deoxy-D-xylulose 5-phosphate + Iminoglycine + Thiocarboxy-[sulfur-carrier protein] => 2-[(2R,5Z)-2-Carboxy-4-methylthiazol-5(2H)-ylidene]ethyl phosphate. 1-Deoxy-D-xylulose 5-phosphate + Iminoglycine + Thiocarboxy-[sulfur-carrier protein] <=> 2-[(2R,5Z)-2-Carboxy-4-methylthiazol-5(2H)-ylidene]ethyl phosphate + Sulfur-carrier protein + 2 H2O (R10247, EC 2.8.1.10). Catalysed by thiazole synthase: XNR_4769.
5) 2-[(2R,5Z)-2-Carboxy-4-methylthiazol-5(2H)-ylidene]ethyl phosphate => 2-(2-Carboxy-4-methylthiazol-5-yl)ethyl phosphate. Reaction R09977. No gene is listed for this step.
6) New starting compound: Aminoimidazole ribotide => 4-Amino-2-methyl-5-(phosphooxymethyl)pyrimidine. Aminoimidazole ribotide + S-Adenosyl-L-methionine <=> 4-Amino-2-methyl-5-(phosphooxymethyl)pyrimidine + 5'-Deoxyadenosine + L-Methionine + Formate + CO (R03472, EC 4.1.99.17). Catalysed by phosphomethylpyrimidine synthase: XNR_2941.
7) 4-Amino-2-methyl-5-(phosphooxymethyl)pyrimidine => 4-Amino-5-hydroxymethyl-2-methylpyrimidine diphosphate. ATP + 4-Amino-2-methyl-5-(phosphooxymethyl)pyrimidine <=> ADP + 4-Amino-5-hydroxymethyl-2-methylpyrimidine diphosphate (R04509, EC 2.7.4.7). Catalysed by hydroxymethylpyrimidine/phosphomethylpyrimidine kinase: XNR_1243.
8) 4-Amino-5-hydroxymethyl-2-methylpyrimidine diphosphate + 2-(2-Carboxy-4-methylthiazol-5-yl)ethyl phosphate => Thiamin monophosphate. 4-Amino-5-hydroxymethyl-2-methylpyrimidine diphosphate + 2-(2-Carboxy-4-methylthiazol-5-yl)ethyl phosphate <=> Thiamin monophosphate + Diphosphate + CO2 (R10712, EC 2.5.1.3). Catalysed by thiamine-phosphate pyrophosphorylase: XNR_4774.
9) Thiamin monophosphate => Thiamin diphosphate. ATP + Thiamin monophosphate <=> ADP + Thiamin diphosphate (R00617, EC 2.7.4.16). Catalysed by thiamine-monophosphate kinase: XNR_1244.

[Thiamine salvage pathway, HMP/HET => TMP (module M00899, partly present)]
1) 5-(2-Hydroxyethyl)-4-methylthiazole => 4-Methyl-5-(2-phosphooxyethyl)thiazole. Reaction R04448. No gene is listed for this step.
2) New starting compound: 4-Amino-5-hydroxymethyl-2-methylpyrimidine => 4-Amino-2-methyl-5-(phosphooxymethyl)pyrimidine. ATP + 4-Amino-5-hydroxymethyl-2-methylpyrimidine <=> ADP + 4-Amino-2-methyl-5-(phosphooxymethyl)pyrimidine (R03471, EC 2.7.1.49). Catalysed by hydroxymethylpyrimidine/phosphomethylpyrimidine kinase: XNR_1243.
3) 4-Amino-2-methyl-5-(phosphooxymethyl)pyrimidine => 4-Amino-5-hydroxymethyl-2-methylpyrimidine diphosphate. Reaction R04509 (XNR_1243), as in step 7 of module M00895.
4) 4-Amino-5-hydroxymethyl-2-methylpyrimidine diphosphate + 4-Methyl-5-(2-phosphooxyethyl)thiazole => Thiamin monophosphate. 4-Amino-5-hydroxymethyl-2-methylpyrimidine diphosphate + 4-Methyl-5-(2-phosphooxyethyl)thiazole <=> Diphosphate + Thiamin monophosphate (R03223, EC 2.5.1.3). Catalysed by thiamine-phosphate pyrophosphorylase: XNR_4774.

[Further reactions]
- Thiamin monophosphate => Thiamine. Thiamin monophosphate + H2O <=> Thiamine + Orthophosphate (R02135, EC 3.1.3.100). Catalysed by ribosome biogenesis GTPase / thiamine phosphate phosphatase: XNR_1589, XNR_0673.
- Thiamin diphosphate => Thiamin monophosphate. Thiamin diphosphate + H2O <=> Thiamin monophosphate + Orthophosphate (R00615, EC 3.6.1.-). Catalysed by ribosome biogenesis GTPase / thiamine phosphate phosphatase: XNR_1589, XNR_0673.
- Thiamin diphosphate => Thiamin triphosphate. Thiamin diphosphate + ADP <=> Thiamin triphosphate + AMP (R11319, EC 2.7.4.3). Catalysed by adenylate kinase: XNR_3750.
- D-Glyceraldehyde 3-phosphate + Pyruvate => 1-Deoxy-D-xylulose 5-phosphate. Pyruvate + D-Glyceraldehyde 3-phosphate <=> 1-Deoxy-D-xylulose 5-phosphate + CO2 (R05636, EC 2.2.1.7). Catalysed by 1-deoxy-D-xylulose-5-phosphate synthase: XNR_0772.
- [Enzyme]-cysteine + L-Cysteine => [Enzyme]-S-sulfanylcysteine. [Enzyme]-cysteine + L-Cysteine <=> [Enzyme]-S-sulfanylcysteine + L-Alanine (R07460, EC 2.8.1.7). Catalysed by cysteine desulfurase: XNR_1347, XNR_4723.
